External stimuli response > pathogen > effector-triggered immunity (ETI) network > RIN4-RPM1 immune signalling > RIN4-regulatory factor (GCN4)
Sorghum bicolor, MapMan bin assignment (PLAZA 5.0)

Identifier: 26.9.2.2.4
Parent bin: External stimuli response > pathogen > effector-triggered immunity (ETI) network > RIN4-RPM1 immune signalling

Genes assigned to this bin (1):
- LOC8056618 (ABC transporter F family member 4)
